Organism: Actinidia chinensis
Source: MapMan bin assignment (PLAZA 5.0)

P-coumaroyl-CoA biosynthesis (20):
Actinidia01794, Actinidia01795, Actinidia06760, Actinidia06852, Actinidia07153, Actinidia13078, Actinidia14366, Actinidia16263, Actinidia17125, Actinidia17292, Actinidia18275, Actinidia18707, Actinidia22446, Actinidia24116, Actinidia25498, Actinidia31339, Actinidia32439, Actinidia33793, Actinidia39360, Actinidia40459

Flavonoid biosynthesis (45):
Actinidia01903, Actinidia02606, Actinidia02995, Actinidia05237, Actinidia05544, Actinidia08149, Actinidia09109, Actinidia10436, Actinidia10437, Actinidia11433, Actinidia13650, Actinidia13677, Actinidia14343, Actinidia14850, Actinidia18682, Actinidia18944, Actinidia23061, Actinidia23062, Actinidia23490, Actinidia24273, Actinidia24565, Actinidia25526, Actinidia26761, Actinidia27417, Actinidia27794,
Actinidia28285, Actinidia28704, Actinidia29444, Actinidia29577, Actinidia30092, Actinidia30995, Actinidia31349, Actinidia33153, Actinidia34624, Actinidia35076, Actinidia35952, Actinidia36980, Actinidia36981, Actinidia37933, Actinidia38220, Actinidia38221, Actinidia38396, Actinidia39442, Actinidia39864, Actinidia39953

Coumarin biosynthesis (1):
Actinidia05676

MapMan bin: Secondary metabolism > phenolics
Identifier: 9.2
Parent bin: Secondary metabolism
Child terms with annotated genes: Secondary metabolism > phenolics > p-coumaroyl-CoA biosynthesis (20); Secondary metabolism > phenolics > flavonoid biosynthesis (45); Secondary metabolism > phenolics > coumarin biosynthesis (1)
